A KEGG organism pathway
Organism: Staphylococcus lloydii (Prokaryotes > Bacteria > Bacilli > Staphylococcus)
The steps and any description are KEGG's general ones. This genome's genes are matched to them by orthology.

Reactions
Ascorbate => L-Ascorbate 6-phosphate. Protein N(pi)-phospho-L-histidine + Ascorbate <=> Protein histidine + L-Ascorbate 6-phosphate (R07671, EC 2.7.1.194). Catalysed by ascorbate PTS system EIIA or EIIAB component: ISP08_02015; ascorbate PTS system EIIB component: ISP08_02020; ascorbate PTS system EIIC component: ISP08_02025.
L-Ribulose 5-phosphate <=> D-Xylulose 5-phosphate (R05850, EC 5.1.3.4). Catalysed by L-ribulose-5-phosphate 4-epimerase: ISP08_00980.
UDP-glucuronate <=> UDP-D-galacturonate (R01385, EC 5.1.3.6). Catalysed by UDP-glucuronate 4-epimerase: ISP08_05295.
D-Glucuronolactone <=> D-Glucarate. D-Glucuronolactone + NAD+ + 2 H2O <=> D-Glucarate + NADH + H+ (R02957, EC 1.2.1.3). Catalysed by aldehyde dehydrogenase (NAD+): ISP08_01040, ISP08_04025.
2,5-Dioxopentanoate <=> 2-Oxoglutarate. 2,5-Dioxopentanoate + NADP+ + H2O <=> 2-Oxoglutarate + NADPH + H+ (R00264, EC 1.2.1.3). Catalysed by aldehyde dehydrogenase (NAD+): ISP08_01040, ISP08_04025.

Compounds on the reference map, across all species
Pyruvate; 2-Oxoglutarate; UDP-glucose; Ascorbate; GDP-mannose; myo-Inositol; UDP-glucuronate; D-Glucuronate; D-Arabinose; D-Xylulose 5-phosphate; L-Arabinose; D-Galacturonate; 2,5-Dioxopentanoate; L-Arabinonate; D-Tagaturonate; UDP-D-galacturonate; 3-Dehydro-L-gulonate; D-Arabinono-1,4-lactone; 5-Dehydro-4-deoxy-D-glucarate; 2-Dehydro-3-deoxy-L-arabinonate; L-Gulonate; D-Glucarate; D-Arabinonate; D-Galactarate; L-Gulono-1,4-lactone; Monodehydroascorbate; L-Ribulose 5-phosphate; L-Arabinono-1,4-lactone; L-Galactono-1,4-lactone; 2-Hydroxy-3-oxopropanoate; Threonate; L-Galactose; GDP-L-galactose; D-Glucuronolactone; beta-D-Glucuronoside; 3-Dehydro-L-threonate; L-xylo-Hexulonolactone; L-Xylulose 5-phosphate; 2-Dehydro-3-deoxy-D-xylonate; 2-Dehydro-3-deoxy-D-glucarate; 1-Phospho-alpha-D-galacturonate; (4R,5S)-4,5,6-Trihydroxy-2,3-dioxohexanoate; D-Glucuronate 1-phosphate; L-Xylonate; L-Lyxonate; Dehydroascorbate; Dehydro-D-arabinono-1,4-lactone; 3-Dehydro-L-gulonate 6-phosphate; L-Gulose; L-Gulose 1-phosphate; GDP-L-gulose; beta-L-Galactose 1-phosphate; L-Galactonate; L-Ascorbate 6-phosphate; D-Galactaro-1,5-lactone; D-Galactaro-1,4-lactone; L-Galactono-1,5-lactone

Name of this pathway: Ascorbate and aldarate metabolism - Staphylococcus lloydii
KEGG pathway sllo00053
Class: Metabolism > Carbohydrate metabolism

Related pathways
Citrate cycle (TCA cycle); Pentose and glucuronate interconversions; Fructose and mannose metabolism; Amino sugar and nucleotide sugar metabolism; Glyoxylate and dicarboxylate metabolism
